EMBL GEMs Desulfosporosinus orientis DSM 765: Transport, Outer Membrane
Organism: Desulfosporosinus orientis DSM 765
15 reactions and 1 gene.
The model file names no subsystems; reactions are grouped by the subsystem or pathway that their identifiers have in BiGG, VMH, KEGG or MetaCyc, so a group may be only a fragment of its pathway.

reaction | equation | compartment | EC | gene rule | PMID
3MBtex: 3-methylbutanoic acid transport via diffusion (extracellular to periplasm) | 3-Methylbutanoic acid [extracellular space] ⇌ 3-Methylbutanoic acid [periplasm] | several | - | WP_014187126.1 | -
4HBALDtex: 4-hydroxybenzaldehyde transport via diffusion (extracellular to periplasm) | 4-Hydroxybenzaldehyde [extracellular space] ⇌ 4-Hydroxybenzaldehyde [periplasm] | several | - | WP_014187126.1 | -
4HBZtex: 4-Hydroxybenzoate transport (extracellular) | 4-Hydroxybenzoate [extracellular space] ⇌ 4-Hydroxybenzoate [periplasm] | several | - | WP_014187126.1 | -
ASO4tex: Arsenate transporter (extracellular to periplasm) | Arsenate [extracellular space] ⇌ Arsenate [periplasm] | several | - | WP_014187126.1 | -
BTOHtex: Butanol transport via diffusion (extracellular to periplasm) | Butanol [extracellular space] ⇌ Butanol [periplasm] | several | - | WP_014187126.1 | -
BZALtex: Benzaldehyde transport via diffusion (Extra-organism to periplasm) | Benzaldehyde [periplasm] ⇌ Benzaldehyde [extracellular space] | several | - | WP_014187126.1 | -
BZtex: Benzoate transport via diffusion (extracellular to periplasm) | Benzoate [extracellular space] ⇌ Benzoate [periplasm] | several | - | WP_014187126.1 | -
CATECHOLtex: Catechol transport via diffusion  extracellular to periplasm | Catechol [extracellular space] ⇌ Catechol [periplasm] | several | - | - | -
CRO4tex: Cromate transport via diffusion (extracellular to periplasm) | Chromate [extracellular space] ⇌ Chromate [periplasm] | several | - | WP_014187126.1 | -
GUAtex: Guanine transport via diffusion (extracellular to periplasm) | Guanine [extracellular space] ⇌ Guanine [periplasm] | several | - | WP_014187126.1 | -
HPAtex: 4-hydroxyphenylacetate transport via diffusion (extracellular to periplasm) | 4-Hydroxyphenylacetate [extracellular space] ⇌ 4-Hydroxyphenylacetate [periplasm] | several | - | - | -
IBTtex: Isobutyrate transport via diffusion (extracellular to periplasm) | Isobutyrate [extracellular space] ⇌ Isobutyrate [periplasm] | several | - | WP_014187126.1 | -
PHEMEtiex: Protoheme transport irreversible out via diffusion (periplasm to extracellular) | Protoheme [periplasm] → Protoheme [extracellular space] | several | - | - | -
SALCHS4FEtonex: Salmochelin S4 Fe III transport via ton system extracellular | H+ [periplasm] + Salmochelin-S4-Fe-III [extracellular space] → H+ [cytosol] + Salmochelin-S4-Fe-III [periplasm] | several | - | - | -
TOLtex: Toluene  outer membrane porin transport | Toluene [extracellular space] ⇌ Toluene [periplasm] | several | - | WP_014187126.1 | -